Organism: Chamaesiphon minutus PCC 6605, genome GCF_000317145.1 (Cyanobacteriota); 5 of 8 orthologous groups of one pathway present.

- PdxB, 4-phosphoerythronate dehydrogenase (COG1052; EC 1.1.1.290): CHA6605_RS02960 (WP_015158061.1, 333 aa)
  4-phospho-D-erythronate + NAD(+) = (R)-3-hydroxy-2-oxo-4-phosphooxybutanoate + NADH + H(+)
- dxs, Deoxyxylulose-5-phosphate synthase (COG1154; EC 2.2.1.7): CHA6605_RS00450 (WP_015157581.1, 636 aa)
  D-glyceraldehyde 3-phosphate + pyruvate + H(+) = 1-deoxy-D-xylulose 5-phosphate + CO2
- pdxA, 4-hydroxy-L-threonine phosphate dehydrogenase PdxA (COG1995; EC 1.1.1.262): CHA6605_RS17985 (WP_015160826.1, 346 aa)
  4-(phosphooxy)-L-threonine + NAD(+) = 3-amino-2-oxopropyl phosphate + CO2 + NADH
- pdxJ, Pyridoxine 5'-phosphate synthase PdxJ (COG0854; EC 2.6.99.2): CHA6605_RS25360 (WP_015162227.1, 241 aa)
  3-amino-2-oxopropyl phosphate + 1-deoxy-D-xylulose 5-phosphate = pyridoxine 5'-phosphate + phosphate + 2 H2O + H(+)
- pdxH, Pyridoxine/pyridoxamine 5'-phosphate oxidase (COG0259; EC 1.4.3.5): CHA6605_RS18135 (WP_041548241.1, 212 aa)
  (1) pyridoxamine 5'-phosphate + O2 + H2O = pyridoxal 5'-phosphate + H2O2 + NH4(+). (2) pyridoxine 5'-phosphate + O2 = pyridoxal 5'-phosphate + H2O2
Not found in this genome: pdxK (COG2240), SNZ1 (COG0214), SNZ2 (COG0311)

Pathway or system: Pyridoxal phosphate biosynthesis.
